# A6HW64
Organism: Rattus norvegicus (translated from human by orthology)
Evidence: text mining, prediction, high-throughput screens or automatic expansion of pathway diagrams; not curated as such by hand
Identifier: A6HW64

Text-mined or predicted regulation:
- Tal1 regulates transcription of A6HW64 [PAZAR, DoRothEA confidence D; PMID 21795385]
- Transcription factors without a cited paper, each regulates transcription of A6HW64: Ep300, Fos, Jun, Jund [ENCODE-distal]